# Cellular respiration > oxidative phosphorylation > alternative NAD(P)H dehydrogenase activities > type-II NAD(P)H dehydrogenase activities > NAD(P)H dehydrogenase (NDA)

Organism: Setaria viridis
Source: MapMan bin assignment (PLAZA 5.0)

Genes assigned to this bin (2):
- LOC117845190 (internal alternative NAD(P)H-ubiquinone oxidoreductase A1, mitochondrial)
- LOC117855348 (internal alternative NAD(P)H-ubiquinone oxidoreductase A1, mitochondrial)

Identifier: 2.4.2.1.1
Parent bin: Cellular respiration > oxidative phosphorylation > alternative NAD(P)H dehydrogenase activities > type-II NAD(P)H dehydrogenase activities
